1307443.5 (emmamglass/Bacterial_Pathogens_GENRE_Database): Riboflavin metabolism
Organism: Fusobacterium hwasookii ChDC F206
9 reactions and 10 genes.
The model file names no subsystems; reactions are grouped by the subsystem or pathway that their identifiers have in BiGG, VMH, KEGG or MetaCyc, so a group may be only a fragment of its pathway.
Identifiers like fhw:RN87_04220 are KEGG genes, often of other species, which seem to stand in for this genome's matching genes.

reaction | equation | compartment | EC | gene rule | PMID
rxn33143_c: 5-Amino-6-(5-Phosphoribitylamino)Uracil:Nadp+ 1'-Oxidoreductase | 5-Amino-6--5-phosphoribitylaminouracil + NADP <-> NADPH + H+ + 5-Amino-6--5-phosphoribosylaminouracil | cytosol | 1.1.1.193 | fhw:RN87_04220 | -
rxn32814_c: 3,4-Dihydroxy-2-butanone 4-phosphate synthase | D-Ribulose5-phosphate -> 3-4-dihydroxy-2-butanone4-phosphate + Formate + H+ | cytosol | 4.1.99.12 | fhw:RN87_04210 | -
rxn32021_c: 5-amino-6-(D-ribitylamino)uracil butanedionetransferase | 4--1-D-Ribitylamino-5-aminouracil + 3-4-dihydroxy-2-butanone4-phosphate -> 2 H2O + Phosphate + H+ + 6-7-Dimethyl-8--1-D-ribityllumazine | cytosol | 2.5.1.78 | fhw:RN87_04225 | -
rxn32591_c: 6,7-Dimethyl-8-(1-D-ribityl)lumazine:6,7-dimethyl-8-(1-D-ribityl) | 2 6-7-Dimethyl-8--1-D-ribityllumazine + H+ -> Riboflavin + 4--1-D-Ribitylamino-5-aminouracil | cytosol | 2.5.1.9 | fnu:FN1507 or fpd:CTM68_02625 | -
rxn32424_c: ATP:riboflavin 5'-phosphotransferase | ATP + Riboflavin <-> ADP + FMN | cytosol | 2.7.1.26 | sbr:SY1_23010 or fhw:RN87_06425 | -
rxn33129_c: ATP:FMN adenylyltransferase | ATP + FMN -> PPi + FAD | cytosol | 2.7.7.2 | sbr:SY1_23010 or fhw:RN87_06425 | -
rxn32287_c: GTP 7,8-8,9-dihydrolase (diphosphate-forming) | 3 H2O + GTP -> PPi + Formate + 3 H+ + 2,5-Diamino-6-(5'-phosphoribosylamino)-4-pyrimidineone | cytosol | 3.5.4.25 | fhw:RN87_04210 or vro:BSZ04_04055 | -
rxn32932_c: 2,5-Diamino-6-hydroxy-4-(5-phosphoribosylamino)-pyrimidine 2-aminohydrolase | 2,5-Diamino-6-(5'-phosphoribosylamino)-4-pyrimidineone + H2O + H+ -> 5-Amino-6--5-phosphoribosylaminouracil + NH3 | cytosol | 3.5.4.26 | fhw:RN87_04220 | -
rxn31834_c: 5-amino-6-(5-phosphoribitylamino)uracil phosphatase | H2O + 5-Amino-6--5-phosphoribitylaminouracil -> Phosphate + 4--1-D-Ribitylamino-5-aminouracil | cytosol | 3.1.3.-, 3.1.3.104 | fpei:C4N17_02790 or sgt:SGGB_0379 | -